EMBL GEMs Paracoccus seriniphilus DSM 14827: Glycerolipid metabolism
Organism: Paracoccus seriniphilus DSM 14827
3 reactions and 7 genes.
The model file names no subsystems; reactions are grouped by the subsystem or pathway that their identifiers have in BiGG, VMH, KEGG or MetaCyc, so a group may be only a fragment of its pathway.

1. Alcohol dehydrogenase  glycerol  NADP (ALCD19y), EC 1.1.1.72
   D-Glyceraldehyde + H+ + Nicotinamide adenine dinucleotide phosphate - reduced => Glycerol + Nicotinamide adenine dinucleotide phosphate  (cytosol)
   Genes: WP_089342878.1 or WP_089343176.1

2. Dihydroxyacetone kinase (DHAK), EC 2.7.1.29
   ATP + Dihydroxyacetone => ADP + Dihydroxyacetone phosphate + H+  (cytosol)
   Genes: WP_089344670.1 or WP_089345185.1 or WP_089345484.1

3. D-Glyceraldehyde dehydrogenase (GLYALDDr), EC 1.2.1.3
   D-Glyceraldehyde + H2O + Nicotinamide adenine dinucleotide => (R)-Glycerate + 2 H+ + Nicotinamide adenine dinucleotide - reduced  (cytosol)
   Genes: WP_089342412.1 or WP_089345182.1

Genes: WP_089342878.1, WP_089343176.1, WP_089344670.1, WP_089345185.1, WP_089345484.1, WP_089342412.1, WP_089345182.1